One subsystem of EMBL GEMs Haemophilus felis CCUG 31170, a genome-scale metabolic model of Haemophilus felis CCUG 31170: 194 reactions and 7 genes (part 2 of 2).
The model file names no subsystems; reactions are grouped by the subsystem or pathway that their identifiers have in BiGG, VMH, KEGG or MetaCyc, so a group may be only a fragment of its pathway.

97. Glycolate transport via diffusion (extracellular to periplasm)
   Glycolate [extracellular space] ⇌ Glycolate [periplasm]
   Genes: WP_078239524.1 or WP_078239608.1 or WP_078239987.1

98. Glycerol transport via diffusion (extracellular to periplasm)
   Glycerol [extracellular space] ⇌ Glycerol [periplasm]
   Genes: WP_078239524.1 or WP_078239608.1 or WP_078239987.1

99. Glycine transport via diffusion (extracellular to periplasm)
   Glycine [extracellular space] ⇌ Glycine [periplasm]
   Genes: WP_078239524.1 or WP_078239608.1 or WP_078239987.1

100. GMP transport via diffusion (extracellular to periplasm)
   GMP [extracellular space] ⇌ GMP [periplasm]
   Genes: WP_078239524.1 or WP_078239608.1 or WP_078239987.1

101. Guanosine transport via diffusion (extracellular to periplasm)
   Guanosine [extracellular space] ⇌ Guanosine [periplasm]
   Genes: WP_078239524.1 or WP_078239608.1 or WP_078239987.1

102. Glutathione transport via diffusion (extracellular to periplasm)
   Reduced glutathione [extracellular space] ⇌ Reduced glutathione [periplasm]
   Genes: WP_078239524.1 or WP_078239608.1 or WP_078239987.1

103. Hydrogen peroxide transport via diffusion (external)
   Hydrogen peroxide [extracellular space] ⇌ Hydrogen peroxide [periplasm]
   Genes: WP_078239524.1 or WP_078239608.1 or WP_078239987.1

104. H2O transport via diffusion (extracellular to periplasm)
   H2O [extracellular space] ⇌ H2O [periplasm]
   Genes: WP_078239524.1 or WP_078239608.1 or WP_078239987.1 or WP_078240425.1 or WP_078240689.1 (can also be spontaneous)

105. H2s transport via diffusion (extracellular to periplasm)
   Hydrogen sulfide [extracellular space] ⇌ Hydrogen sulfide [periplasm]
   Genes: WP_078239524.1 or WP_078239608.1 or WP_078239987.1

106. Hydrogen transport via diffusion (extracellular to periplasm)
   H2 [extracellular space] ⇌ H2 [periplasm]
   Genes: WP_078239524.1 or WP_078239608.1 or WP_078239987.1

107. L-histidine transport via diffusion (extracellular to periplasm)
   L-Histidine [extracellular space] ⇌ L-Histidine [periplasm]
   Genes: WP_078239524.1 or WP_078239608.1 or WP_078239987.1

108. Proton transport via diffusion (extracellular to periplasm)
   H+ [extracellular space] ⇌ H+ [periplasm]
   Genes: WP_078239524.1 or WP_078239608.1 or WP_078239987.1

109. Hexanoate transport via diffusion (extracellular to periplasm)
   Hexanoate (n-C6:0) [extracellular space] ⇌ Hexanoate (n-C6:0) [periplasm]
   Genes: WP_078239524.1 or WP_078239608.1 or WP_078239987.1

110. Hypoxanthine transport via diffusion (extracellular to periplasm)
   Hypoxanthine [extracellular space] ⇌ Hypoxanthine [periplasm]
   Genes: WP_078239524.1 or WP_078239608.1 or WP_078239987.1

111. Citrate transport via diffusion extracellular to periplasm
   Isocitrate [extracellular space] ⇌ Isocitrate [periplasm]
   Genes: WP_078239152.1 or WP_078239524.1 or WP_078239987.1

112. L-isoleucine transport via diffusion (extracellular to periplasm)
   L-Isoleucine [extracellular space] ⇌ L-Isoleucine [periplasm]
   Genes: WP_078239524.1 or WP_078239608.1 or WP_078239987.1

113. IMP transport via diffusion (extracellular to periplasm)
   IMP [extracellular space] ⇌ IMP [periplasm]
   Genes: WP_078239524.1 or WP_078239608.1 or WP_078239987.1

114. Indole transport via diffusion (extracellular to periplasm)
   Indole [extracellular space] ⇌ Indole [periplasm]
   Genes: WP_078239524.1 or WP_078239608.1 or WP_078239987.1

115. Inositol transport via diffusion (extracellular to periplasm)
   Myo-Inositol [extracellular space] ⇌ Myo-Inositol [periplasm]
   Genes: WP_078239524.1 or WP_078239608.1 or WP_078239987.1

116. Potassium transport via diffusion (extracellular to periplasm)
   Potassium [extracellular space] ⇌ Potassium [periplasm]
   Genes: WP_078239524.1 or WP_078239608.1 or WP_078239987.1

117. L-alanyl-L-glutamate transport via diffusion (extracellular to periplasm)
   L-alanine-L-glutamate [extracellular space] ⇌ L-alanine-L-glutamate [periplasm]
   Genes: WP_078239524.1 or WP_078239608.1 or WP_078239987.1

118. Lactose transport via diffusion (extracellular to periplasm)
   Lactose [extracellular space] ⇌ Lactose [periplasm]
   Genes: WP_078239524.1 or WP_078239608.1 or WP_078239987.1

119. L-leucine transport via diffusion (extracellular to periplasm)
   L-Leucine [extracellular space] ⇌ L-Leucine [periplasm]
   Genes: WP_078239524.1 or WP_078239608.1 or WP_078239987.1

120. L-lactate transport via diffusion (extracellular to periplasm)
   L-Lactate [extracellular space] ⇌ L-Lactate [periplasm]
   Genes: WP_078239524.1 or WP_078239608.1 or WP_078239987.1

121. Malate transport via diffusion (extracellular to periplasm)
   L-Malate [extracellular space] ⇌ L-Malate [periplasm]
   Genes: WP_078239524.1 or WP_078239608.1 or WP_078239987.1

122. D-mannose transport via diffusion (extracellular to periplasm)
   D-Mannose [extracellular space] ⇌ D-Mannose [periplasm]
   Genes: WP_078239524.1 or WP_078239608.1 or WP_078239987.1

123. Melibiose transport via diffusion (extracellular to periplasm)
   Melibiose [extracellular space] ⇌ Melibiose [periplasm]
   Genes: WP_078239524.1 or WP_078239608.1 or WP_078239987.1

124. Methanol transport via diffusion (extracellular to periplasm)
   Methanol [extracellular space] ⇌ Methanol [periplasm]
   Genes: WP_078239524.1 or WP_078239608.1 or WP_078239987.1

125. L-methionine transport via diffusion (extracellular to periplasm)
   L-Methionine [extracellular space] ⇌ L-Methionine [periplasm]
   Genes: WP_078239524.1 or WP_078239608.1 or WP_078239987.1

126. Magnesium (Mg+2) transport via diffusion (extracellular to periplasm)
   Magnesium [extracellular space] ⇌ Magnesium [periplasm]
   Genes: WP_078239524.1 or WP_078239608.1 or WP_078239987.1

127. Mannitol transport via diffusion (extracellular to periplasm)
   D-Mannitol [extracellular space] ⇌ D-Mannitol [periplasm]
   Genes: WP_078239524.1 or WP_078239608.1 or WP_078239987.1

128. Manganese (Mn+2) transport via diffusion (extracellular to periplasm)
   Mn2+ [extracellular space] ⇌ Mn2+ [periplasm]
   Genes: WP_078239524.1 or WP_078239608.1 or WP_078239987.1

129. Molybdate transport via diffusion (extracellular to periplasm)
   Molybdate [extracellular space] ⇌ Molybdate [periplasm]
   Genes: WP_078239524.1 or WP_078239608.1 or WP_078239987.1

130. Nitrious oxide transport via diffusion (extracellular to periplasm)
   Nitrous oxide [extracellular space] ⇌ Nitrous oxide [periplasm]
   Genes: WP_078239524.1 or WP_078239608.1 or WP_078239987.1

131. Nicotinic acid transport via diffusion (extracellular to periplasm)
   Nicotinate [extracellular space] ⇌ Nicotinate [periplasm]
   Genes: WP_078239524.1 or WP_078239608.1 or WP_078239987.1

132. Sodium transport via diffusion (extracellular to periplasm)
   Sodium [extracellular space] ⇌ Sodium [periplasm]
   Genes: WP_078239524.1 or WP_078239608.1 or WP_078239987.1

133. Ammonia transport via diffusion (extracellular to periplasm)
   Ammonium [extracellular space] ⇌ Ammonium [periplasm]
   Genes: WP_078239524.1 or WP_078239608.1 or WP_078239987.1 (can also be spontaneous)

134. Nickel transport via diffusion (extracellular to periplasm)
   Nickel [extracellular space] ⇌ Nickel [periplasm]
   Genes: WP_078239524.1 or WP_078239608.1 or WP_078239987.1

135. NMN transport via diffusion (extracellular to periplasm)
   NMN [extracellular space] ⇌ NMN [periplasm]
   Genes: WP_078239524.1 or WP_078239608.1 or WP_078239987.1

136. Nitrite transport via diffusion (extracellular to periplasm)
   Nitrite [extracellular space] ⇌ Nitrite [periplasm]
   Genes: WP_078239524.1 or WP_078239608.1 or WP_078239987.1

137. Nitrate transport via diffusion (extracellular to periplasm)
   Nitrate [extracellular space] ⇌ Nitrate [periplasm]
   Genes: WP_078239524.1 or WP_078239608.1 or WP_078239987.1

138. Nitric oxide transport via diffusion (extracellular to periplasm)
   Nitric oxide [extracellular space] ⇌ Nitric oxide [periplasm]
   Genes: WP_078239524.1 or WP_078239608.1 or WP_078239987.1

139. Oxygen transport via diffusion (extracellular to periplasm)
   O2 [extracellular space] ⇌ O2 [periplasm]
   Genes: WP_078239524.1 or WP_078239608.1 or WP_078239987.1

140. Oxaloacetate transport via diffusion extracellular to periplasm, EC 5.3.2.2
   Oxaloacetate [extracellular space] ⇌ Oxaloacetate [periplasm]
   Genes: WP_078239152.1 or WP_078239524.1 or WP_078239987.1

141. Octanoate transport via diffusion (extracellular to periplasm)
   Octanoate (n-C8:0) [extracellular space] ⇌ Octanoate (n-C8:0) [periplasm]
   Genes: WP_078239524.1 or WP_078239608.1 or WP_078239987.1

142. Ornithine transport via diffusion (extracellular to periplasm)
   Ornithine [extracellular space] ⇌ Ornithine [periplasm]
   Genes: WP_078239524.1 or WP_078239608.1 or WP_078239987.1

143. Phenethylacetaldehyde transport via diffusion (extracellular to periplasm)
   Phenylacetaldehyde [extracellular space] ⇌ Phenylacetaldehyde [periplasm]
   Genes: WP_078239524.1 or WP_078239608.1 or WP_078239987.1

144. Phosphate transport via diffusion (extracellular to periplasm)
   Phosphate [extracellular space] ⇌ Phosphate [periplasm]
   Genes: WP_078239524.1 or WP_078239608.1 or WP_078239987.1

145. Pantothenate transport via diffusion (extracellular to periplasm)
   (R)-Pantothenate [extracellular space] ⇌ (R)-Pantothenate [periplasm]
   Genes: WP_078239524.1 or WP_078239608.1 or WP_078239987.1

146. Propanal transport via diffusion (extracellular to periplasm)
   Propanal [extracellular space] ⇌ Propanal [periplasm]
   Genes: WP_078239524.1 or WP_078239608.1 or WP_078239987.1

147. Propionate transport via diffusion
   Propionate (n-C3:0) [extracellular space] ⇌ Propionate (n-C3:0) [periplasm]
   Genes: WP_078239524.1 or WP_078239608.1 or WP_078239987.1

148. 3-phenylpropionate transport via diffusion (extracellular to periplasm)
   Phenylpropanoate [extracellular space] ⇌ Phenylpropanoate [periplasm]
   Genes: WP_078239524.1 or WP_078239608.1 or WP_078239987.1

149. Phosphonate transport via diffusion (extracellular to periplasm)
   Phosphonate [extracellular space] ⇌ Phosphonate [periplasm]
   Genes: WP_078239524.1 or WP_078239608.1 or WP_078239987.1

150. L-Prolinylglycine transport via diffusion (extracellular to periplasm)
   L-Prolinylglycine [extracellular space] ⇌ L-Prolinylglycine [periplasm]
   Genes: WP_078239524.1 or WP_078239608.1 or WP_078239987.1

151. L-proline transport via diffusion (extracellular to periplasm)
   L-Proline [extracellular space] ⇌ L-Proline [periplasm]
   Genes: WP_078239524.1 or WP_078239608.1 or WP_078239987.1

152. Phospho-L-serine transport via diffusion (extracellular to periplasm)
   O-Phospho-L-serine [extracellular space] ⇌ O-Phospho-L-serine [periplasm]
   Genes: WP_078239524.1 or WP_078239608.1 or WP_078239987.1

153. Putrescine transport via diffusion (extracellular to periplasm)
   Putrescine [extracellular space] ⇌ Putrescine [periplasm]
   Genes: WP_078239524.1 or WP_078239608.1 or WP_078239987.1

154. Pyridoxamine transport via diffusion (extracellular)
   Pyridoxamine [extracellular space] ⇌ Pyridoxamine [periplasm]
   Genes: WP_078239524.1 or WP_078239608.1 or WP_078239987.1

155. Pyruvate transport via diffusion (extracellular to periplasm)
   Pyruvate [extracellular space] ⇌ Pyruvate [periplasm]
   Genes: WP_078239524.1 or WP_078239608.1 or WP_078239987.1

156. Quinate transport via diffusion (extracellular to periplasm)
   Quinate [extracellular space] ⇌ Quinate [periplasm]
   Genes: WP_078239524.1 or WP_078239608.1 or WP_078239987.1

157. Ribose 5-phosphate transport via diffusion (extracellular to periplasm)
   Alpha-D-Ribose 5-phosphate [extracellular space] ⇌ Alpha-D-Ribose 5-phosphate [periplasm]
   Genes: WP_078239524.1 or WP_078239608.1 or WP_078239987.1

158. Raffinose transport transport via diffusion extracellular to periplasm
   Raffinose [extracellular space] ⇌ Raffinose [periplasm]
   Genes: WP_078239152.1 or WP_078239524.1 or WP_078239608.1 or WP_078239987.1

159. Ribose transport via diffusion (extracellular to periplasm)
   D-Ribose [extracellular space] ⇌ D-Ribose [periplasm]
   Genes: WP_078239524.1 or WP_078239608.1 or WP_078239987.1

160. L-serine transport via diffusion (extracellular to periplasm)
   L-Serine [extracellular space] ⇌ L-Serine [periplasm]
   Genes: WP_078239524.1 or WP_078239608.1 or WP_078239987.1

161. Shikimate transport via diffusion (extracellular to periplasm)
   Shikimate [extracellular space] ⇌ Shikimate [periplasm]
   Genes: WP_078239524.1 or WP_078239608.1 or WP_078239987.1

162. Sulfite transport via diffusion (extracellular to periplasm)
   Sulfite [extracellular space] ⇌ Sulfite [periplasm]
   Genes: WP_078239524.1 or WP_078239608.1 or WP_078239987.1

163. Sulfate transport via diffusion (extracellular to periplasm)
   Sulfate [extracellular space] ⇌ Sulfate [periplasm]
   Genes: WP_078239524.1 or WP_078239608.1 or WP_078239987.1

164. Spermidine transport via diffusion (extracellular to periplasm)
   Spermidine [extracellular space] ⇌ Spermidine [periplasm]
   Genes: WP_078239524.1 or WP_078239608.1 or WP_078239987.1

165. Succinate transport via diffusion (extracellular to periplasm)
   Succinate [extracellular space] ⇌ Succinate [periplasm]
   Genes: WP_078239524.1 or WP_078239608.1 or WP_078239987.1

166. Sucrose transport transport via diffusion (extracellular to periplasm)
   Sucrose [extracellular space] ⇌ Sucrose [periplasm]
   Genes: WP_078239524.1 or WP_078239608.1 or WP_078239987.1

167. Sucrose transport via permease
   Sucrose [periplasm] → Sucrose [cytosol]
   Genes: WP_078239980.1

168. D-tartrate transport via diffusion (extracellular to periplasm)
   D-tartrate [extracellular space] ⇌ D-tartrate [periplasm]
   Genes: WP_078239524.1 or WP_078239608.1 or WP_078239987.1

169. Tetrathionate transport via diffusion extracellular to periplasm
   Tetrathionate [extracellular space] ⇌ Tetrathionate [periplasm]
   Genes: WP_078239152.1 or WP_078239524.1 or WP_078239987.1

170. Thymidine transport via diffusion (extracellular to periplasm)
   Thymidine [extracellular space] ⇌ Thymidine [periplasm]
   Genes: WP_078239524.1 or WP_078239608.1 or WP_078239987.1

171. Thiamine transport via diffusion (extracellular to periplasm)
   Thiamin [extracellular space] ⇌ Thiamin [periplasm]
   Genes: WP_078239524.1 or WP_078239608.1 or WP_078239987.1

172. Phospho-L-threonine transport via diffusion (extracellular to periplasm)
   L-Threonine O-3-phosphate [extracellular space] ⇌ L-Threonine O-3-phosphate [periplasm]
   Genes: WP_078239524.1 or WP_078239608.1 or WP_078239987.1

173. L-threonine transport via diffusion (extracellular to periplasm)
   L-Threonine [extracellular space] ⇌ L-Threonine [periplasm]
   Genes: WP_078239524.1 or WP_078239608.1 or WP_078239987.1

174. Trimethylamine N-oxide transport via diffusion (extracellular to periplasm)
   Trimethylamine N-oxide [extracellular space] ⇌ Trimethylamine N-oxide [periplasm]
   Genes: WP_078239524.1 or WP_078239608.1 or WP_078239987.1

175. Trimethylamine transport via diffusion (extracellular to periplasm)
   Trimethylamine [extracellular space] ⇌ Trimethylamine [periplasm]
   Genes: WP_078239524.1 or WP_078239608.1 or WP_078239987.1

176. Trehalose transport via diffusion (extracellular to periplasm)
   Trehalose [extracellular space] ⇌ Trehalose [periplasm]
   Genes: WP_078239524.1 or WP_078239608.1 or WP_078239987.1

177. L-tryptophan transport via diffusion (extracellular to periplasm)
   L-Tryptophan [extracellular space] ⇌ L-Tryptophan [periplasm]
   Genes: WP_078239524.1 or WP_078239608.1 or WP_078239987.1

178. Thiosulfate transport via diffusion (extracellular to periplasm)
   Thiosulfate [extracellular space] ⇌ Thiosulfate [periplasm]
   Genes: WP_078239524.1 or WP_078239608.1 or WP_078239987.1

179. Tyramine transport via diffusion (extracellular to periplasm)
   Tyramine [extracellular space] ⇌ Tyramine [periplasm]
   Genes: WP_078239524.1 or WP_078239608.1 or WP_078239987.1

180. Phopho-L-tyrosine transport via diffusion (extracellular to periplasm)
   Phosphotyrosine [extracellular space] ⇌ Phosphotyrosine [periplasm]
   Genes: WP_078239524.1 or WP_078239608.1 or WP_078239987.1

181. L-tyrosine transport via diffusion (extracellular to periplasm)
   L-Tyrosine [extracellular space] ⇌ L-Tyrosine [periplasm]
   Genes: WP_078239524.1 or WP_078239608.1 or WP_078239987.1

182. UDP-N-acetyl-D-glucosamine transport via diffusion (extracellular to periplasm)
   UDP-N-acetyl-D-glucosamine [extracellular space] ⇌ UDP-N-acetyl-D-glucosamine [periplasm]
   Genes: WP_078239524.1 or WP_078239608.1 or WP_078239987.1

183. UDP-N-acetyl-D-galactosamine transport via diffusion (extracellular to periplasm)
   UDP-N-acetyl-D-galactosamine [extracellular space] ⇌ UDP-N-acetyl-D-galactosamine [periplasm]
   Genes: WP_078239524.1 or WP_078239608.1 or WP_078239987.1

184. UDPgalactose transport via diffusion (extracellular to periplasm)
   UDPgalactose [extracellular space] ⇌ UDPgalactose [periplasm]
   Genes: WP_078239524.1 or WP_078239608.1 or WP_078239987.1

185. UDP-D-glucuronate transport via diffusion (extracellular to periplasm)
   UDP-D-glucuronate [extracellular space] ⇌ UDP-D-glucuronate [periplasm]
   Genes: WP_078239524.1 or WP_078239608.1 or WP_078239987.1

186. UDPglucose transport via diffusion (extracellular to periplasm)
   UDPglucose [extracellular space] ⇌ UDPglucose [periplasm]
   Genes: WP_078239524.1 or WP_078239608.1 or WP_078239987.1

187. UMP transport via diffusion (extracellular to periplasm)
   UMP [extracellular space] ⇌ UMP [periplasm]
   Genes: WP_078239524.1 or WP_078239608.1 or WP_078239987.1

188. Urea transport via diffusion (extracellular to periplasm)
   Urea [extracellular space] ⇌ Urea [periplasm]
   Genes: WP_078239524.1 or WP_078239608.1 or WP_078239987.1

189. Xanthine transport via diffusion (extracellular to periplasm)
   Xanthine [extracellular space] ⇌ Xanthine [periplasm]
   Genes: WP_078239524.1 or WP_078239608.1 or WP_078239987.1

190. XMP transport via diffusion (extracellular to periplasm)
   Xanthosine 5'-phosphate [extracellular space] ⇌ Xanthosine 5'-phosphate [periplasm]
   Genes: WP_078239524.1 or WP_078239608.1 or WP_078239987.1

191. Xanthosine transport via diffusion (extracellular to periplasm)
   Xanthosine [extracellular space] ⇌ Xanthosine [periplasm]
   Genes: WP_078239524.1 or WP_078239608.1 or WP_078239987.1

192. D-xylose transport via diffusion (extracellular to periplasm)
   D-Xylose [extracellular space] ⇌ D-Xylose [periplasm]
   Genes: WP_078239524.1 or WP_078239608.1 or WP_078239987.1

193. L-xylulose transport via diffusion (extracellular to periplasm)
   L-Xylulose [extracellular space] ⇌ L-Xylulose [periplasm]
   Genes: WP_078239524.1 or WP_078239608.1 or WP_078239987.1

194. Zinc (Zn+2) transport via diffusion (extracellular to periplasm)
   Zinc [extracellular space] ⇌ Zinc [periplasm]
   Genes: WP_078239524.1 or WP_078239608.1 or WP_078239987.1

Subsystem: Transport, Outer Membrane Porin